Biotin biosynthesis in Croceibacterium soli

Class: Cofactor biosynthesis. Proteins placed by automatic annotation (unreviewed entries).

Sub-pathway: biotin from 7,8-diaminononanoate
Step 2 of 2: biotin synthase (EC 2.8.1.6). Genes: bioB (GRI75_00375, A0A6I4UN17)
  (4R,5S)-dethiobiotin + (sulfur carrier)-SH + 2 reduced [2Fe-2S]-[ferredoxin] + 2 S-adenosyl-L-methionine = (sulfur carrier)-H + biotin + 2 5'-deoxyadenosine + 2 L-methionine + 2 oxidized [2Fe-2S]-[ferredoxin] [RHEA:22060]
